Acetyl-CoA biosynthesis in Zoogloea oleivorans

Class: Metabolic intermediate biosynthesis. Proteins placed by automatic annotation (unreviewed entries).

Sub-pathway: acetyl-CoA from acetate
Step 1 of 2: acetate kinase (EC 2.7.2.1). Genes: ackA (ETQ85_19805, A0A6C2CJJ0), ackA (ETQ85_06720, A0A6C2D2B5)
  acetate + ATP = acetyl phosphate + ADP [RHEA:11352]
